A KEGG organism pathway
Organism: Francisella adeliensis (Prokaryotes > Bacteria > other Gammaproteobacteria > Francisella)
Derived from the reference map by orthology, which does not show that the pathway is active here.

Reaction sequence 1 (genes listed for only part of it)
Step 1: Palmitoyl-CoA => trans-Hexadec-2-enoyl-CoA. Palmitoyl-CoA + FAD <=> trans-Hexadec-2-enoyl-CoA + FADH2 (R01279, EC 1.3.99.-). Catalysed by acyl-CoA dehydrogenase: fadE (CDH04_02635).
Step 2: trans-Hexadec-2-enoyl-CoA <=> (S)-3-Hydroxyhexadecanoyl-CoA. Reaction R04738. No gene is listed for this step.
Step 3: (S)-3-Hydroxyhexadecanoyl-CoA <=> 3-Oxopalmitoyl-CoA. (S)-3-Hydroxyhexadecanoyl-CoA + NAD+ <=> 3-Oxopalmitoyl-CoA + NADH + H+ (R04737, EC 1.1.1.35). Catalysed by 3-hydroxyacyl-CoA dehydrogenase: CDH04_02630.
Step 4: 3-Oxopalmitoyl-CoA <=> Tetradecanoyl-CoA + Acetyl-CoA. Tetradecanoyl-CoA + Acetyl-CoA <=> CoA + 3-Oxopalmitoyl-CoA (R03991, EC 2.3.1.16). Catalysed by acetyl-CoA acyltransferase: CDH04_02625.
Step 5: Tetradecanoyl-CoA => trans-Tetradec-2-enoyl-CoA. Tetradecanoyl-CoA + FAD <=> trans-Tetradec-2-enoyl-CoA + FADH2 (R03990, EC 1.3.99.-). Catalysed by acyl-CoA dehydrogenase: fadE.
Step 6: trans-Tetradec-2-enoyl-CoA <=> (S)-3-Hydroxytetradecanoyl-CoA. Reaction R04740. No gene is listed for this step.
Step 7: (S)-3-Hydroxytetradecanoyl-CoA <=> 3-Oxotetradecanoyl-CoA. (S)-3-Hydroxytetradecanoyl-CoA + NAD+ <=> 3-Oxotetradecanoyl-CoA + NADH (R04739, EC 1.1.1.35). Catalysed by 3-hydroxyacyl-CoA dehydrogenase: CDH04_02630.
Step 8: 3-Oxotetradecanoyl-CoA <=> Lauroyl-CoA + Acetyl-CoA. Lauroyl-CoA + Acetyl-CoA <=> CoA + 3-Oxotetradecanoyl-CoA (R03858, EC 2.3.1.16). Catalysed by acetyl-CoA acyltransferase: CDH04_02625.
Step 9: Lauroyl-CoA => 2-trans-Dodecenoyl-CoA. Lauroyl-CoA + FAD <=> 2-trans-Dodecenoyl-CoA + FADH2 (R03857, EC 1.3.99.-). Catalysed by acyl-CoA dehydrogenase: fadE.
Step 10: 2-trans-Dodecenoyl-CoA <=> (S)-3-Hydroxydodecanoyl-CoA. Reaction R04170. No gene is listed for this step.
Step 11: (S)-3-Hydroxydodecanoyl-CoA <=> 3-Oxododecanoyl-CoA. (S)-3-Hydroxydodecanoyl-CoA + NAD+ <=> 3-Oxododecanoyl-CoA + NADH + H+ (R04741, EC 1.1.1.35). Catalysed by 3-hydroxyacyl-CoA dehydrogenase: CDH04_02630.
Step 12: 3-Oxododecanoyl-CoA <=> Decanoyl-CoA + Acetyl-CoA. Decanoyl-CoA + Acetyl-CoA <=> CoA + 3-Oxododecanoyl-CoA (R04742, EC 2.3.1.16). Catalysed by acetyl-CoA acyltransferase: CDH04_02625.
Step 13: Decanoyl-CoA => trans-Dec-2-enoyl-CoA. Decanoyl-CoA + FAD <=> trans-Dec-2-enoyl-CoA + FADH2 (R04754, EC 1.3.99.-). Catalysed by acyl-CoA dehydrogenase: fadE.
Step 14: trans-Dec-2-enoyl-CoA <=> (S)-Hydroxydecanoyl-CoA. Reaction R04744. No gene is listed for this step.
Step 15: (S)-Hydroxydecanoyl-CoA <=> 3-Oxodecanoyl-CoA. (S)-Hydroxydecanoyl-CoA + NAD+ <=> 3-Oxodecanoyl-CoA + NADH + H+ (R04743, EC 1.1.1.35). Catalysed by 3-hydroxyacyl-CoA dehydrogenase: CDH04_02630.
Step 16: 3-Oxodecanoyl-CoA <=> Octanoyl-CoA + Acetyl-CoA. Octanoyl-CoA + Acetyl-CoA <=> CoA + 3-Oxodecanoyl-CoA (R03778, EC 2.3.1.16). Catalysed by acetyl-CoA acyltransferase: CDH04_02625.
Step 17: Octanoyl-CoA => trans-Oct-2-enoyl-CoA. Octanoyl-CoA + FAD <=> trans-Oct-2-enoyl-CoA + FADH2 (R03777, EC 1.3.99.-). Catalysed by acyl-CoA dehydrogenase: fadE.
Step 18: trans-Oct-2-enoyl-CoA <=> (S)-3-Hydroxyoctanoyl-CoA. Reaction R04746. No gene is listed for this step.
Step 19: (S)-3-Hydroxyoctanoyl-CoA <=> 3-Oxooctanoyl-CoA. (S)-3-Hydroxyoctanoyl-CoA + NAD+ <=> 3-Oxooctanoyl-CoA + NADH + H+ (R04745, EC 1.1.1.35). Catalysed by 3-hydroxyacyl-CoA dehydrogenase: CDH04_02630.
Step 20: 3-Oxooctanoyl-CoA <=> Hexanoyl-CoA + Acetyl-CoA. Hexanoyl-CoA + Acetyl-CoA <=> CoA + 3-Oxooctanoyl-CoA (R04747, EC 2.3.1.16). Catalysed by acetyl-CoA acyltransferase: CDH04_02625.
Step 21: Hexanoyl-CoA => trans-Hex-2-enoyl-CoA. Hexanoyl-CoA + FAD <=> trans-Hex-2-enoyl-CoA + FADH2 (R04751, EC 1.3.99.-). Catalysed by acyl-CoA dehydrogenase: fadE.
Step 22: trans-Hex-2-enoyl-CoA <=> (S)-Hydroxyhexanoyl-CoA. Reaction R04749. No gene is listed for this step.
Step 23: (S)-Hydroxyhexanoyl-CoA <=> 3-Oxohexanoyl-CoA. (S)-Hydroxyhexanoyl-CoA + NAD+ <=> 3-Oxohexanoyl-CoA + NADH + H+ (R04748, EC 1.1.1.35). Catalysed by 3-hydroxyacyl-CoA dehydrogenase: CDH04_02630.
Step 24: 3-Oxohexanoyl-CoA <=> Butanoyl-CoA + Acetyl-CoA. Acetyl-CoA + Butanoyl-CoA <=> CoA + 3-Oxohexanoyl-CoA (R01177, EC 2.3.1.16). Catalysed by acetyl-CoA acyltransferase: CDH04_02625.
Step 25: Butanoyl-CoA => Crotonoyl-CoA. Butanoyl-CoA + FAD <=> FADH2 + Crotonoyl-CoA (R01175, EC 1.3.99.-). Catalysed by acyl-CoA dehydrogenase: fadE.
Step 26: Crotonoyl-CoA <=> (S)-3-Hydroxybutanoyl-CoA. Reaction R03026. No gene is listed for this step.
Step 27: (S)-3-Hydroxybutanoyl-CoA <=> Acetoacetyl-CoA. (S)-3-Hydroxybutanoyl-CoA + NAD+ <=> Acetoacetyl-CoA + NADH + H+ (R01975, EC 1.1.1.35). Catalysed by 3-hydroxyacyl-CoA dehydrogenase: CDH04_02630.
Step 28: Acetoacetyl-CoA <=> Acetyl-CoA. 2 Acetyl-CoA <=> CoA + Acetoacetyl-CoA (R00238, EC 2.3.1.16). Catalysed by acetyl-CoA acyltransferase: CDH04_02625.

Further reactions
- Hexadecanoic acid <=> Palmitoyl-CoA. ATP + Hexadecanoic acid + CoA <=> AMP + Palmitoyl-CoA + Diphosphate (R01280, EC 6.2.1.3). Catalysed by long-chain-fatty-acid---CoA ligase: CDH04_02640, CDH04_04750.
- Primary alcohol <=> Aldehyde. Primary alcohol + NAD+ <=> Aldehyde + NADH + H+ (R00623, EC 1.1.1.1). Catalysed by S-(hydroxymethyl)glutathione dehydrogenase / alcohol dehydrogenase: CDH04_03565.
- Aldehyde <=> Fatty acid. Aldehyde + NAD+ + H2O <=> Fatty acid + NADH + H+ (R00631, EC 1.2.1.3). Catalysed by aldehyde dehydrogenase (NAD+): CDH04_09380.

The pathway described above: Fatty acid degradation - Francisella adeliensis
KEGG pathway fad00071
Class: Metabolism > Lipid metabolism

Modules complete in this genome
- beta-Oxidation, acyl-CoA synthesis (M00086)
